Peptidoglycan biosynthesis - Candidatus Nitrotoga sp. AM1P
KEGG pathway nim00550
Organism: Candidatus Nitrotoga sp. AM1P (Prokaryotes > Bacteria > Betaproteobacteria > Nitrotoga)
The steps and any description are KEGG's general ones. This genome's genes are matched to them by orthology.
Class: Metabolism > Glycan biosynthesis and metabolism

[Reactions]
- UDP-N-acetyl-alpha-D-glucosamine => UDP-N-acetyl-3-(1-carboxyvinyl)-D-glucosamine. Phosphoenolpyruvate + UDP-N-acetyl-alpha-D-glucosamine <=> UDP-N-acetyl-3-(1-carboxyvinyl)-D-glucosamine + Orthophosphate (R00660, EC 2.5.1.7). Catalysed by UDP-N-acetylglucosamine 1-carboxyvinyltransferase: murA (W01_18750).
- UDP-N-acetyl-3-(1-carboxyvinyl)-D-glucosamine => UDP-N-acetylmuramate. UDP-N-acetylmuramate + NAD+ <=> UDP-N-acetyl-3-(1-carboxyvinyl)-D-glucosamine + NADH + H+ (R03191, EC 1.3.1.98). Catalysed by UDP-N-acetylmuramate dehydrogenase: murB (W01_19510).
- UDP-N-acetylmuramate => UDP-N-acetylmuramoyl-L-alanine. ATP + UDP-N-acetylmuramate + L-Alanine <=> ADP + Orthophosphate + UDP-N-acetylmuramoyl-L-alanine (R03193, EC 6.3.2.8). Catalysed by UDP-N-acetylmuramate--alanine ligase: murC (W01_19520).
- UDP-N-acetylmuramoyl-L-alanine => UDP-N-acetylmuramoyl-L-alanyl-D-glutamate. ATP + UDP-N-acetylmuramoyl-L-alanine + D-Glutamate <=> ADP + Orthophosphate + UDP-N-acetylmuramoyl-L-alanyl-D-glutamate (R02783, EC 6.3.2.9). Catalysed by UDP-N-acetylmuramoylalanine--D-glutamate ligase: murD (W01_19550).
- UDP-N-acetylmuramoyl-L-alanyl-gamma-D-glutamyl-L-lysine + D-Alanyl-D-alanine => UDPMurNAc(oyl-L-Ala-D-gamma-Glu-L-Lys-D-Ala-D-Ala). ATP + UDP-N-acetylmuramoyl-L-alanyl-gamma-D-glutamyl-L-lysine + D-Alanyl-D-alanine <=> ADP + Orthophosphate + UDPMurNAc(oyl-L-Ala-D-gamma-Glu-L-Lys-D-Ala-D-Ala) (R04573, EC 6.3.2.10). Catalysed by UDP-N-acetylmuramoyl-tripeptide--D-alanyl-D-alanine ligase: murF (W01_19570).
- UDPMurNAc(oyl-L-Ala-D-gamma-Glu-L-Lys-D-Ala-D-Ala) + di-trans,poly-cis-Undecaprenyl phosphate => MurAc(oyl-L-Ala-D-gamma-Glu-L-Lys-D-Ala-D-Ala)-diphospho-undecaprenol. UDPMurNAc(oyl-L-Ala-D-gamma-Glu-L-Lys-D-Ala-D-Ala) + di-trans,poly-cis-Undecaprenyl phosphate <=> UMP + MurAc(oyl-L-Ala-D-gamma-Glu-L-Lys-D-Ala-D-Ala)-diphospho-undecaprenol (R05629, EC 2.7.8.13). Catalysed by phospho-N-acetylmuramoyl-pentapeptide-transferase: mraY (W01_19560).
- MurAc(oyl-L-Ala-D-gamma-Glu-L-Lys-D-Ala-D-Ala)-diphospho-undecaprenol => Undecaprenyl-diphospho-N-acetylmuramoyl-(N-acetylglucosamine)-L-alanyl-gamma-D-glutamyl-L-lysyl-D-alanyl-D-alanine. MurAc(oyl-L-Ala-D-gamma-Glu-L-Lys-D-Ala-D-Ala)-diphospho-undecaprenol + UDP-N-acetyl-alpha-D-glucosamine <=> Undecaprenyl-diphospho-N-acetylmuramoyl-(N-acetylglucosamine)-L-alanyl-gamma-D-glutamyl-L-lysyl-D-alanyl-D-alanine + UDP (R05662, EC 2.4.1.227). Catalysed by UDP-N-acetylglucosamine--N-acetylmuramyl-(pentapeptide) pyrophosphoryl-undecaprenol N-acetylglucosamine transferase: murG (W01_19530).
- UDP-N-acetylmuramoyl-L-alanyl-D-glutamate => UDP-N-acetylmuramoyl-L-alanyl-gamma-D-glutamyl-meso-2,6-diaminopimelate. ATP + UDP-N-acetylmuramoyl-L-alanyl-D-glutamate + meso-2,6-Diaminoheptanedioate <=> ADP + Orthophosphate + UDP-N-acetylmuramoyl-L-alanyl-gamma-D-glutamyl-meso-2,6-diaminopimelate (R02788, EC 6.3.2.13). Catalysed by UDP-N-acetylmuramoyl-L-alanyl-D-glutamate--2,6-diaminopimelate ligase: murE (W01_19580).
- UDP-N-acetylmuramoyl-L-alanyl-gamma-D-glutamyl-meso-2,6-diaminopimelate + D-Alanyl-D-alanine => UDP-N-acetylmuramoyl-L-alanyl-D-glutamyl-6-carboxy-L-lysyl-D-alanyl-D-alanine. ATP + UDP-N-acetylmuramoyl-L-alanyl-gamma-D-glutamyl-meso-2,6-diaminopimelate + D-Alanyl-D-alanine <=> ADP + Orthophosphate + UDP-N-acetylmuramoyl-L-alanyl-D-glutamyl-6-carboxy-L-lysyl-D-alanyl-D-alanine (R04617, EC 6.3.2.10). Catalysed by UDP-N-acetylmuramoyl-tripeptide--D-alanyl-D-alanine ligase: murF.
- UDP-N-acetylmuramoyl-L-alanyl-D-glutamyl-6-carboxy-L-lysyl-D-alanyl-D-alanine + di-trans,poly-cis-Undecaprenyl phosphate => Undecaprenyl-diphospho-N-acetylmuramoyl-L-alanyl-D-glutamyl-meso-2,6-diaminopimeloyl-D-alanyl-D-alanine. UDP-N-acetylmuramoyl-L-alanyl-D-glutamyl-6-carboxy-L-lysyl-D-alanyl-D-alanine + di-trans,poly-cis-Undecaprenyl phosphate <=> UMP + Undecaprenyl-diphospho-N-acetylmuramoyl-L-alanyl-D-glutamyl-meso-2,6-diaminopimeloyl-D-alanyl-D-alanine (R05630, EC 2.7.8.13). Catalysed by phospho-N-acetylmuramoyl-pentapeptide-transferase: mraY.
- Undecaprenyl-diphospho-N-acetylmuramoyl-L-alanyl-D-glutamyl-meso-2,6-diaminopimeloyl-D-alanyl-D-alanine => Undecaprenyl-diphospho-N-acetylmuramoyl-(N-acetylglucosamine)-L-alanyl-D-glutamyl-meso-2,6-diaminopimeloyl-D-alanyl-D-alanine. Undecaprenyl-diphospho-N-acetylmuramoyl-L-alanyl-D-glutamyl-meso-2,6-diaminopimeloyl-D-alanyl-D-alanine + UDP-N-acetyl-alpha-D-glucosamine <=> Undecaprenyl-diphospho-N-acetylmuramoyl-(N-acetylglucosamine)-L-alanyl-D-glutamyl-meso-2,6-diaminopimeloyl-D-alanyl-D-alanine + UDP (R05032, EC 2.4.1.227). Catalysed by UDP-N-acetylglucosamine--N-acetylmuramyl-(pentapeptide) pyrophosphoryl-undecaprenol N-acetylglucosamine transferase: murG.
- UDP-N-acetyl-3-(1-carboxyvinyl)-D-glucosamine => UDP-N-acetylmuramate. UDP-N-acetylmuramate + NADP+ <=> UDP-N-acetyl-3-(1-carboxyvinyl)-D-glucosamine + NADPH + H+ (R03192, EC 1.3.1.98). Catalysed by UDP-N-acetylmuramate dehydrogenase: murB.
- D-Alanine <=> D-Alanyl-D-alanine. ATP + 2 D-Alanine <=> ADP + Orthophosphate + D-Alanyl-D-alanine (R01150, EC 6.3.2.4). Catalysed by D-alanine-D-alanine ligase: ddl1 (W01_19500).
- trans,trans-Farnesyl diphosphate => di-trans,poly-cis-Undecaprenyl diphosphate. trans,trans-Farnesyl diphosphate + 8 Isopentenyl diphosphate <=> di-trans,poly-cis-Undecaprenyl diphosphate + 8 Diphosphate (R06447, EC 2.5.1.31). Catalysed by undecaprenyl diphosphate synthase: uppS (W01_06710).
- di-trans,poly-cis-Undecaprenyl diphosphate => di-trans,poly-cis-Undecaprenyl phosphate. di-trans,poly-cis-Undecaprenyl diphosphate + H2O <=> di-trans,poly-cis-Undecaprenyl phosphate + Orthophosphate (R05627, EC 3.6.1.27). Catalysed by undecaprenyl-diphosphatase: uppP2 (W01_22010).

[Other genes on the map]
- mtgA (W01_00670): monofunctional biosynthetic peptidoglycan transglycosylase [K03814; EC 2.4.99.28]
- W01_16150: penicillin-binding protein [K05366; EC 2.4.99.28, 3.4.16.4]
- ftsW (W01_19540): putative lipid II flippase FtsW [K03588; EC 2.4.99.28]
- mrdB (W01_15640): rod shape-determining protein RodA [K05837; EC 2.4.99.28]
- mrdA (W01_15650): penicillin-binding protein [K05515; EC 3.4.16.4]
- ftsI (W01_19590): penicillin-binding protein [K03587; EC 3.4.16.4]
- W01_08680: peptidase [K07258; EC 3.4.16.4]
- W01_12270: hypothetical protein [K07258; EC 3.4.16.4]
- W01_19100: D-alanyl-D-alanine carboxypeptidase [K07259; EC 3.4.16.4, 3.4.21.-]
